Pathway: Sphingolipid metabolism - Shewanella mangrovisoli
KEGG pathway smay00600
Organism: Shewanella mangrovisoli (Prokaryotes > Bacteria > other Gammaproteobacteria > Shewanella)
Derived from the reference map by orthology, which does not show that the pathway is active here.
Class: Metabolism > Lipid metabolism

[Reactions]
  Sulfatide => Galactosylceramide. Sulfatide + H2O <=> Galactosylceramide + Sulfate (R04856, EC 3.1.6.1). Catalysed by arylsulfatase: K0H60_00670, K0H60_17850.
  Lactosylceramide => Glucosylceramide. Lactosylceramide + H2O <=> Glucosylceramide + D-Galactose (R03355, EC 3.2.1.23). Catalysed by beta-galactosidase: K0H60_10280.
  Gangliotriaosylceramide-II3 sulfate => Lactosylceramide sulfate. Gangliotriaosylceramide-II3 sulfate + H2O <=> Lactosylceramide sulfate + N-Acetyl-D-galactosamine (R12963, EC 3.2.1.52). Catalysed by hexosaminidase: K0H60_15595.
  Globoside => alpha-D-Galactosyl-(1->4)-beta-D-galactosyl-(1->4)-beta-D-glucosyl-(1<->1)-ceramide. alpha-D-Galactosyl-(1->4)-beta-D-galactosyl-(1->4)-beta-D-glucosyl-(1<->1)-ceramide + N-Acetyl-D-galactosamine <=> Globoside + H2O (R04184, EC 3.2.1.52). Catalysed by hexosaminidase: K0H60_15595.
  N-Acetyl-D-galactosaminyl-(N-acetylneuraminyl)-D-galactosyl-D-glucosylceramide => GM3. N-Acetyl-D-galactosaminyl-(N-acetylneuraminyl)-D-galactosyl-D-glucosylceramide + H2O <=> GM3 + N-Acetyl-D-galactosamine (R04586, EC 3.2.1.52). Catalysed by hexosaminidase: K0H60_15595.
  GA2 => Lactosylceramide. GA2 + H2O <=> Lactosylceramide + N-Acetyl-D-galactosamine (R03492, EC 3.2.1.52). Catalysed by hexosaminidase: K0H60_15595.
